D-galactose detoxification in Scytosiphon promiscuus
Subsystem of 16bestgem Scytosiphon promiscuus MALE, a genome-scale metabolic model of Scytosiphon promiscuus. It holds 3 reactions and 23 genes.

1. ATP:D-galactose 1-phosphotransferase (GALACTOKIN-RXN)
   α-D-galactopyranose + ATP <-> H+ + α-D-galactose 1-phosphate + ADP  (cytosol)
   Genes: (S_promiscuus_M_contig6_16066_1 and S_promiscuus_M_contig35_10807_1) or (S_promiscuus_M_contig9_19024_1) or (S_promiscuus_M_contig6_16066_1) or (S_promiscuus_M_contig8_18087_1) or (S_promiscuus_M_contig35_10807_1) or (S_promiscuus_M_contig24_6976_1) or (S_promiscuus_M_contig2_5409_1) or (S_promiscuus_M_contig7_17058_1 and S_promiscuus_M_contig26_7684_1 and S_promiscuus_M_contig7_17062_1 and S_promiscuus_M_contig26_7685_1 and S_promiscuus_M_contig7_17049_1 and S_promiscuus_M_contig7_17050_1 and S_promiscuus_M_contig7_17039_1 and S_promiscuus_M_contig24_6976_1) or (S_promiscuus_M_contig8_18090_1) or (S_promiscuus_M_contig14_2893_1) or (S_promiscuus_M_contig7_17058_1 and S_promiscuus_M_contig26_7684_1 and S_promiscuus_M_contig7_17062_1 and S_promiscuus_M_contig26_7685_1 and S_promiscuus_M_contig7_17049_1 and S_promiscuus_M_contig7_17050_1 and S_promiscuus_M_contig7_17039_1)

2. UTP-monosaccharide-1-phosphate uridylyltransferase (UTPHEXPURIDYLYLTRANS-RXN)
   H+ + α-D-galactose 1-phosphate + UTP <-> UDP-α-D-galactose + diphosphate  (cytosol)
   Genes: (S_promiscuus_M_contig5_14784_1) or (S_promiscuus_M_contig31_9950_1) or (S_promiscuus_M_contig25_7391_1) or (S_promiscuus_M_contig20_5825_1) or (S_promiscuus_M_contig20_5825_1 and S_promiscuus_M_contig31_9950_1) or (S_promiscuus_M_contig7_17432_1) or (S_promiscuus_M_contig2_5409_1)

3. UDPglucose 4-epimerase (UDPGLUCEPIM-RXN)
   UDP-α-D-glucose <-> UDP-α-D-galactose  (cytosol)
   Genes: (S_promiscuus_M_contig49_14164_1) or (S_promiscuus_M_contig25_7390_1) or (S_promiscuus_M_contig25_7390_1 and S_promiscuus_M_contig49_14164_1) or (S_promiscuus_M_contig3_9143_1)

Genes: S_promiscuus_M_contig6_16066_1, S_promiscuus_M_contig35_10807_1, S_promiscuus_M_contig9_19024_1, S_promiscuus_M_contig8_18087_1, S_promiscuus_M_contig24_6976_1, S_promiscuus_M_contig2_5409_1, S_promiscuus_M_contig7_17058_1, S_promiscuus_M_contig26_7684_1, S_promiscuus_M_contig7_17062_1, S_promiscuus_M_contig26_7685_1, S_promiscuus_M_contig7_17049_1, S_promiscuus_M_contig7_17050_1, S_promiscuus_M_contig7_17039_1, S_promiscuus_M_contig8_18090_1, S_promiscuus_M_contig14_2893_1, S_promiscuus_M_contig49_14164_1, S_promiscuus_M_contig25_7390_1, S_promiscuus_M_contig3_9143_1, S_promiscuus_M_contig5_14784_1, S_promiscuus_M_contig31_9950_1, S_promiscuus_M_contig25_7391_1, S_promiscuus_M_contig20_5825_1, S_promiscuus_M_contig7_17432_1